Organism: Arabidopsis lyrata
Source: PlantRegMap
Method: promoter motif matches that lie in conserved elements or pass the FunTFBS conservation filter

Targets with a functional binding site (FunTFBS) (18):
497161, 471195, 481961, 924364, 918798, 897581, 483815, 919597, 472641, 489502, 915381, 491006, 488161, 938234, 492658, 487581, 931629, 935279

Targets with a motif in a conserved element (84):
312925 312926 321237 322516 324883 325328 330245 338031 353036 357601 470812 471578 471794 474670 475309 475696 475801 476761 478064 478066 478067 480365 480923 480959 481566
482208 484088 485233 486150 487456 488216 488515 488825 488866 489336 489803 489848 491055 491698 491869 492450 493831 495070 495536 495954 888546 893698 901222 906742 909785
912699 914217 915044 919125 920007 920029 921722 924341 924774 926066 926713 926906 927555 928124 928750 931063 931401 931989 932010 934902 935175 935712 936995 938226 939941
940980 941538 944554 944592 944834 947013 950107 950184 951951

Regulon: 328881 targets
